A KEGG organism pathway
Organism: Opitutus terrae (Prokaryotes > Bacteria > Verrucomicrobiota > Opitutus)
Projected from a reference pathway through KEGG orthologs, so not all of it need apply to this organism.

Reaction sequence 1 (genes listed for only part of it)
1. Chorismate <=> Isochorismate (R01717, EC 5.4.4.2). Catalysed by menaquinone-specific isochorismate synthase: Oter_3649.
2. Isochorismate => 2-Succinyl-5-enolpyruvyl-6-hydroxy-3-cyclohexene-1-carboxylate. Isochorismate + 2-Oxoglutarate <=> 2-Succinyl-5-enolpyruvyl-6-hydroxy-3-cyclohexene-1-carboxylate + CO2 (R08165, EC 2.2.1.9). Catalysed by 2-succinyl-5-enolpyruvyl-6-hydroxy-3-cyclohexene-1-carboxylate synthase: Oter_3647.
3. 2-Succinyl-5-enolpyruvyl-6-hydroxy-3-cyclohexene-1-carboxylate => (1R,6R)-6-Hydroxy-2-succinylcyclohexa-2,4-diene-1-carboxylate. Reaction R08166. No gene is listed for this step.
4. (1R,6R)-6-Hydroxy-2-succinylcyclohexa-2,4-diene-1-carboxylate => 2-Succinylbenzoate. 2-Succinylbenzoate + H2O <=> (1R,6R)-6-Hydroxy-2-succinylcyclohexa-2,4-diene-1-carboxylate (R04031, EC 4.2.1.113). Catalysed by o-succinylbenzoate synthase: Oter_2806.
5. 2-Succinylbenzoate => 2-Succinylbenzoyl-CoA. ATP + 2-Succinylbenzoate + CoA <=> AMP + Diphosphate + 2-Succinylbenzoyl-CoA (R04030, EC 6.2.1.26). Catalysed by o-succinylbenzoate---CoA ligase: Oter_2807.
6. 2-Succinylbenzoyl-CoA <=> 1,4-Dihydroxy-2-naphthoyl-CoA. 2-Succinylbenzoyl-CoA <=> 1,4-Dihydroxy-2-naphthoyl-CoA + H2O (R07263, EC 4.1.3.36). Catalysed by naphthoate synthase: Oter_3116.
7. 1,4-Dihydroxy-2-naphthoyl-CoA => 1,4-Dihydroxy-2-naphthoate. 1,4-Dihydroxy-2-naphthoyl-CoA + H2O <=> 1,4-Dihydroxy-2-naphthoate + CoA (R07262, EC 3.1.2.28). Catalysed by 1,4-dihydroxy-2-naphthoyl-CoA hydrolase: Oter_2808.
8. 1,4-Dihydroxy-2-naphthoate + all-trans-Polyprenyl diphosphate => Demethylmenaquinol. all-trans-Polyprenyl diphosphate + 1,4-Dihydroxy-2-naphthoate <=> Demethylmenaquinol + Diphosphate + CO2 (R10757, EC 2.5.1.74). Catalysed by 1,4-dihydroxy-2-naphthoate polyprenyltransferase: Oter_3850.
9. Demethylmenaquinol => Menaquinol. Demethylmenaquinol + S-Adenosyl-L-methionine <=> Menaquinol + S-Adenosyl-L-homocysteine (R09736, EC 2.1.1.163). Catalysed by demethylmenaquinone methyltransferase / 2-methoxy-6-polyprenyl-1,4-benzoquinol methylase: Oter_2653.

Further reactions
2-Methoxy-6-all-trans-polyprenyl-1,4-benzoquinol => 5-Methoxy-2-methyl-3-(all-trans-polyprenyl)benzene-1,4-diol. S-Adenosyl-L-methionine + 2-Methoxy-6-all-trans-polyprenyl-1,4-benzoquinol <=> S-Adenosyl-L-homocysteine + 5-Methoxy-2-methyl-3-(all-trans-polyprenyl)benzene-1,4-diol (R09737, EC 2.1.1.201). Catalysed by demethylmenaquinone methyltransferase / 2-methoxy-6-polyprenyl-1,4-benzoquinol methylase: Oter_2653.
Phylloquinone => Phylloquinol. Phylloquinone + NADH + H+ <=> Phylloquinol + NAD+ (R03816, EC 1.6.5.2). Catalysed by NAD(P)H dehydrogenase (quinone): Oter_3119; NAD(P)H dehydrogenase (quinone): Oter_2234.
Menaquinone => Menaquinol. Menaquinone + H+ + NADH <=> Menaquinol + NAD+ (R02964, EC 1.6.5.2). Catalysed by NAD(P)H dehydrogenase (quinone): Oter_3119; NAD(P)H dehydrogenase (quinone): Oter_2234.
2-Polyprenyl-6-methoxy-1,4-benzoquinone + S-Adenosyl-L-methionine <=> 2-Polyprenyl-3-methyl-6-methoxy-1,4-benzoquinone + S-Adenosyl-L-homocysteine (R08774). Catalysed by demethylmenaquinone methyltransferase / 2-methoxy-6-polyprenyl-1,4-benzoquinol methylase: Oter_2653.

Name of this pathway: Ubiquinone and other terpenoid-quinone biosynthesis - Opitutus terrae
KEGG pathway ote00130
Class: Metabolism > Metabolism of cofactors and vitamins
